One subsystem of AGORA2 Lactobacillus pobuzihii E100301 KCTC 13174, a genome-scale metabolic model of Lactobacillus pobuzihii E100301 KCTC 13174, version 2.01: 111 reactions and 16 genes.
Reactions are grouped by the subsystem they have in other AGORA2 strains.

reaction | equation | compartment | EC | gene rule | PMID
enoyl-[acyl-carrier-protein] reductase (NADH) (n-C10:0) | H+ + NADH + trans-Dec-2-enoyl-[acyl-carrier protein] -> Decanoyl-ACP (n-C10:0ACP) + NAD+ | cytoplasm | 1.3.1.9 | LACPOB_RS0102775 | -
3-oxoacyl-[acyl-carrier-protein] synthase (n-C12:0) | Decanoyl-ACP (n-C10:0ACP) + H+ + Malonyl-[acyl-carrier protein] -> 3-Oxododecanoyl-[acyl-carrier protein] + acyl carrier protein + CO2 | cytoplasm | 2.3.1.41 | LACPOB_RS0102805 and (LACPOB_RS0102825 or LACPOB_RS0102490) | -
3-oxoacyl-[acyl-carrier-protein] reductase (n-C12:0) | 3-Oxododecanoyl-[acyl-carrier protein] + H+ + NADPH <-> (R)-3-Hydroxydodecanoyl-[acyl-carrier protein] + NADP+ | cytoplasm | 1.1.1.100 | LACPOB_RS0101375 or LACPOB_RS0103855 or LACPOB_RS0102910 or LACPOB_RS0104010 or LACPOB_RS0102810 or LACPOB_RS0103790 or LACPOB_RS0108455 or LACPOB_RS0104510 or LACPOB_RS0105665 | -
Fatty-acyl-ACP synthase (n-C14:0ACP), reversed | acyl carrier protein + CO2 + H2O + Myristoyl-ACP (n-C14:0ACP) + 2 NADP+ -> Dodecanoyl-ACP (n-C12:0ACP) + 3 H+ + Malonyl-[acyl-carrier protein] + 2 NADPH | cytoplasm | - | - | -
3-oxoacyl-[acyl-carrier-protein] synthase (n-C14:0) | Dodecanoyl-ACP (n-C12:0ACP) + H+ + Malonyl-[acyl-carrier protein] -> 3-Oxotetradecanoyl-[acyl-carrier protein] + acyl carrier protein + CO2 | cytoplasm | 2.3.1.41 | LACPOB_RS0102805 and (LACPOB_RS0102825 or LACPOB_RS0102490) | -
3-oxoacyl-[acyl-carrier-protein] reductase (n-C14:0) | 3-Oxotetradecanoyl-[acyl-carrier protein] + H+ + NADPH <-> (R)-3-Hydroxytetradecanoyl-[acyl-carrier protein] + NADP+ | cytoplasm | 1.1.1.100 | LACPOB_RS0105665 or LACPOB_RS0108455 or LACPOB_RS0104510 or LACPOB_RS0103790 or LACPOB_RS0102810 or LACPOB_RS0104010 or LACPOB_RS0102910 or LACPOB_RS0101375 or LACPOB_RS0103855 | -
3-oxoacyl-[acyl-carrier-protein] synthase (n-C10:0) | H+ + Malonyl-[acyl-carrier protein] + Octanoyl-ACP (n-C8:0ACP) -> 3-Oxodecanoyl-[acyl-carrier protein] + acyl carrier protein + CO2 | cytoplasm | 2.3.1.41 | (LACPOB_RS0102490 or LACPOB_RS0102825) and LACPOB_RS0102805 | -
3-oxoacyl-[acyl-carrier-protein] reductase (n-C10:0) | 3-Oxodecanoyl-[acyl-carrier protein] + H+ + NADPH <-> (R)-3-Hydroxydecanoyl-[acyl-carrier protein] + NADP+ | cytoplasm | 1.1.1.100 | LACPOB_RS0101375 or LACPOB_RS0103855 or LACPOB_RS0102910 or LACPOB_RS0104010 or LACPOB_RS0102810 or LACPOB_RS0103790 or LACPOB_RS0108455 or LACPOB_RS0104510 or LACPOB_RS0105665 | -
10-methyl-undecanoyl-ACPmalonyl-[acyl-carrier-protein] C-acyltransferase (decarboxylating) | 10-methyl-undecanoyl-ACP + H+ + Malonyl-[acyl-carrier protein] -> 12-methyl-3-oxo-tridecanoyl-ACP + acyl carrier protein + CO2 | cytoplasm | 2.3.1.41 | LACPOB_RS0102805 and (LACPOB_RS0102825 or LACPOB_RS0102490) | -
12-methyl-3-oxo-tridecanoyl-ACPNADP+ oxidoreductase | 12-methyl-3-oxo-tridecanoyl-ACP + H+ + NADPH <-> 12-methyl-3-hydroxy-tridecanoyl-ACP + NADP+ | cytoplasm | 1.1.1.100 | LACPOB_RS0105665 or LACPOB_RS0108455 or LACPOB_RS0104510 or LACPOB_RS0103790 or LACPOB_RS0102810 or LACPOB_RS0104010 or LACPOB_RS0102910 or LACPOB_RS0101375 or LACPOB_RS0103855 | -
10-methyl-dodecanoyl-ACPmalonyl-[acyl-carrier-protein] C-acyltransferase (decarboxylating) | 10-methyl-dodecanoyl-ACP + H+ + Malonyl-[acyl-carrier protein] -> 12-methyl-3-oxo-tetra-decanoyl-ACP + acyl carrier protein + CO2 | cytoplasm | 2.3.1.41 | (LACPOB_RS0102825 or LACPOB_RS0102490) and LACPOB_RS0102805 | -
12-methyl-3-oxo-tetra-decanoyl-ACPNADP+ oxidoreductase | 12-methyl-3-oxo-tetra-decanoyl-ACP + H+ + NADPH <-> 12-methyl-3-hydroxy-tetra-decanoyl-ACP + NADP+ | cytoplasm | 1.1.1.100 | LACPOB_RS0103790 or LACPOB_RS0102810 or LACPOB_RS0105665 or LACPOB_RS0108455 or LACPOB_RS0104510 or LACPOB_RS0102910 or LACPOB_RS0101375 or LACPOB_RS0103855 or LACPOB_RS0104010 | -
12-methyl-3-hydroxy-tetra-decanoyl-ACP hydro-lyase | 12-methyl-3-hydroxy-tetra-decanoyl-ACP -> 12-methyl-trans-tetra-dec-2-enoyl-ACP + H2O | cytoplasm | 4.2.1.59 | - | -
12-methyl-trans-tetra-dec-2-enoyl-ACPNAD+ oxidoreductase (A-specific) | 12-methyl-trans-tetra-dec-2-enoyl-ACP + H+ + NADH -> 12-methyl-tetra-decanoyl-ACP + NAD+ | cytoplasm | 1.3.1.9 | LACPOB_RS0102775 | -
12-methyl-tetra-decanoyl-ACPmalonyl-[acyl-carrier-protein] C-acyltransferase (decarboxylating) | 12-methyl-tetra-decanoyl-ACP + H+ + Malonyl-[acyl-carrier protein] -> 14-methyl-3-oxo-hexa-decanoyl-ACP + acyl carrier protein + CO2 | cytoplasm | 2.3.1.41 | LACPOB_RS0102805 and (LACPOB_RS0102825 or LACPOB_RS0102490) | -
14-methyl-3-oxo-hexa-decanoyl-ACPNADP+ oxidoreductase | 14-methyl-3-oxo-hexa-decanoyl-ACP + H+ + NADPH <-> 14-methyl-3-hydroxy-hexa-decanoyl-ACP + NADP+ | cytoplasm | 1.1.1.100 | LACPOB_RS0102810 or LACPOB_RS0103790 or LACPOB_RS0108455 or LACPOB_RS0104510 or LACPOB_RS0105665 or LACPOB_RS0101375 or LACPOB_RS0103855 or LACPOB_RS0102910 or LACPOB_RS0104010 | -
14-methyl-3-hydroxy-hexa-decanoyl-ACP hydro-lyase | 14-methyl-3-hydroxy-hexa-decanoyl-ACP -> 14-methyl-trans-hexa-dec-2-enoyl-ACP + H2O | cytoplasm | 4.2.1.59 | - | -
14-methyl-trans-hexa-dec-2-enoyl-ACPNAD+ oxidoreductase (A-specific) | 14-methyl-trans-hexa-dec-2-enoyl-ACP + H+ + NADH -> 14-methyl-hexa-decanoyl-ACP + NAD+ | cytoplasm | 1.3.1.9 | LACPOB_RS0102775 | -
11-methyl-dodecanoyl-ACPmalonyl-[acyl-carrier-protein] C-acyltransferase (decarboxylating) | 11-methyl-dodecanoyl-ACP + H+ + Malonyl-[acyl-carrier protein] -> 13-methyl-3-oxo-tetra-decanoyl-ACP + acyl carrier protein + CO2 | cytoplasm | 2.3.1.41 | LACPOB_RS0102805 and (LACPOB_RS0102825 or LACPOB_RS0102490) | -
13-methyl-3-oxo-tetra-decanoyl-ACPNADP+ oxidoreductase | 13-methyl-3-oxo-tetra-decanoyl-ACP + H+ + NADPH <-> 13-methyl-3-hydroxy-tetra-decanoyl-ACP + NADP+ | cytoplasm | 1.1.1.100 | LACPOB_RS0102910 or LACPOB_RS0103855 or LACPOB_RS0101375 or LACPOB_RS0104010 or LACPOB_RS0103790 or LACPOB_RS0102810 or LACPOB_RS0105665 or LACPOB_RS0104510 or LACPOB_RS0108455 | -
13-methyl-3-hydroxy-tetra-decanoyl-ACP hydro-lyase | 13-methyl-3-hydroxy-tetra-decanoyl-ACP -> 13-methyl-trans-tetra-dec-2-enoyl-ACP + H2O | cytoplasm | 4.2.1.59 | - | -
13-methyl-trans-tetra-dec-2-enoyl-ACPNAD+ oxidoreductase (A-specific) | 13-methyl-trans-tetra-dec-2-enoyl-ACP + H+ + NADH -> 13-methyl-tetra-decanoyl-ACP + NAD+ | cytoplasm | 1.3.1.9 | LACPOB_RS0102775 | -
13-methyl-tetra-decanoyl-ACPmalonyl-[acyl-carrier-protein] C-acyltransferase (decarboxylating) | 13-methyl-tetra-decanoyl-ACP + H+ + Malonyl-[acyl-carrier protein] -> 15-methyl-3-oxo-hexa-decanoyl-ACP + acyl carrier protein + CO2 | cytoplasm | 2.3.1.41 | LACPOB_RS0102805 and (LACPOB_RS0102490 or LACPOB_RS0102825) | -
15-methyl-3-oxo-hexa-decanoyl-ACPNADP+ oxidoreductase | 15-methyl-3-oxo-hexa-decanoyl-ACP + H+ + NADPH <-> 15-methyl-3-hydroxy-hexa-decanoyl-ACP + NADP+ | cytoplasm | 1.1.1.100 | LACPOB_RS0105665 or LACPOB_RS0108455 or LACPOB_RS0104510 or LACPOB_RS0103790 or LACPOB_RS0102810 or LACPOB_RS0104010 or LACPOB_RS0102910 or LACPOB_RS0101375 or LACPOB_RS0103855 | -
15-methyl-3-hydroxy-hexa-decanoyl-ACP hydro-lyase | 15-methyl-3-hydroxy-hexa-decanoyl-ACP -> 15-methyl-trans-hexa-dec-2-enoyl-ACP + H2O | cytoplasm | 4.2.1.59 | - | -
15-methyl-trans-hexa-dec-2-enoyl-ACPNAD+ oxidoreductase (A-specific) | 15-methyl-trans-hexa-dec-2-enoyl-ACP + H+ + NADH -> 15-methyl-hexa-decanoyl-ACP + NAD+ | cytoplasm | 1.3.1.9 | LACPOB_RS0102775 | -
12-methyl-tridecanoyl-ACPmalonyl-[acyl-carrier-protein] C-acyltransferase (decarboxylating) | 12-methyl-tridecanoyl-ACP + H+ + Malonyl-[acyl-carrier protein] -> 14-methyl-3-oxo-pentadecanoyl-ACP + acyl carrier protein + CO2 | cytoplasm | 2.3.1.41 | (LACPOB_RS0102490 or LACPOB_RS0102825) and LACPOB_RS0102805 | -
14-methyl-3-oxo-pentadecanoyl-ACPNADP+ oxidoreductase | 14-methyl-3-oxo-pentadecanoyl-ACP + H+ + NADPH <-> 14-methyl-3-hydroxy-pentadecanoyl-ACP + NADP+ | cytoplasm | 1.1.1.100 | LACPOB_RS0103790 or LACPOB_RS0102810 or LACPOB_RS0105665 or LACPOB_RS0108455 or LACPOB_RS0104510 or LACPOB_RS0102910 or LACPOB_RS0101375 or LACPOB_RS0103855 or LACPOB_RS0104010 | -
3-oxoacyl-[acyl-carrier-protein] synthase (n-C16:0) | H+ + Malonyl-[acyl-carrier protein] + Myristoyl-ACP (n-C14:0ACP) -> 3-Oxohexadecanoyl-[acyl-carrier protein] + acyl carrier protein + CO2 | cytoplasm | 2.3.1.41 | LACPOB_RS0102805 and (LACPOB_RS0102825 or LACPOB_RS0102490) | -
3-oxoacyl-[acyl-carrier-protein] reductase (n-C16:0) | 3-Oxohexadecanoyl-[acyl-carrier protein] + H+ + NADPH <-> R-3-hydroxypalmitoyl-[acyl-carrier protein] + NADP+ | cytoplasm | 1.1.1.100 | LACPOB_RS0104510 or LACPOB_RS0108455 or LACPOB_RS0105665 or LACPOB_RS0102810 or LACPOB_RS0103790 or LACPOB_RS0104010 or LACPOB_RS0103855 or LACPOB_RS0101375 or LACPOB_RS0102910 | -
3-oxoacyl-[acyl-carrier-protein] synthase (n-C18:0) | H+ + Malonyl-[acyl-carrier protein] + Palmitoyl-ACP (n-C16:0ACP) -> 3-Oxooctadecanoyl-[acyl-carrier protein] + acyl carrier protein + CO2 | cytoplasm | 2.3.1.41 | LACPOB_RS0102805 and (LACPOB_RS0102490 or LACPOB_RS0102825) | -
3-oxoacyl-[acyl-carrier-protein] reductase (n-C18:0) | 3-Oxooctadecanoyl-[acyl-carrier protein] + H+ + NADPH <-> (R)-3-Hydroxyoctadecanoyl-[acyl-carrier protein] + NADP+ | cytoplasm | 1.1.1.100 | LACPOB_RS0101375 or LACPOB_RS0103855 or LACPOB_RS0102910 or LACPOB_RS0104010 or LACPOB_RS0102810 or LACPOB_RS0103790 or LACPOB_RS0108455 or LACPOB_RS0104510 or LACPOB_RS0105665 | -
2-methylpropionyl-ACPmalonyl-[acyl-carrier-protein] C-acyltransferase (decarboxylating) | 2-methylpropionyl-ACP,isobutyryl-ACP + H+ + Malonyl-[acyl-carrier protein] -> 4-methyl-3-oxo-pentanoyl-ACP + acyl carrier protein + CO2 | cytoplasm | 2.3.1.41 | LACPOB_RS0102805 and (LACPOB_RS0102825 or LACPOB_RS0102490) | -
4-methyl-3-oxo-pentanoyl-ACPNADP+ oxidoreductase | 4-methyl-3-oxo-pentanoyl-ACP + H+ + NADPH <-> 4-methyl-3-hydroxy-pentanoyl-ACP + NADP+ | cytoplasm | 1.1.1.100 | LACPOB_RS0105665 or LACPOB_RS0104510 or LACPOB_RS0108455 or LACPOB_RS0103790 or LACPOB_RS0102810 or LACPOB_RS0104010 or LACPOB_RS0102910 or LACPOB_RS0103855 or LACPOB_RS0101375 | -
3-methylbutanoyl-ACPmalonyl-[acyl-carrier-protein] C-acyltransferase (decarboxylating) | 3-methylbutanoyl-ACP,isovaleryl-ACP + H+ + Malonyl-[acyl-carrier protein] -> 5-methyl-3-oxo-hexanoyl-ACP + acyl carrier protein + CO2 | cytoplasm | 2.3.1.41 | LACPOB_RS0102805 and (LACPOB_RS0102490 or LACPOB_RS0102825) | -
5-methyl-3-oxo-hexanoyl-ACPNADP+ oxidoreductase | 5-methyl-3-oxo-hexanoyl-ACP + H+ + NADPH <-> 5-methyl-3-hydroxy-hexanoyl-ACP + NADP+ | cytoplasm | 1.1.1.100 | LACPOB_RS0104010 or LACPOB_RS0102910 or LACPOB_RS0103855 or LACPOB_RS0101375 or LACPOB_RS0105665 or LACPOB_RS0104510 or LACPOB_RS0108455 or LACPOB_RS0103790 or LACPOB_RS0102810 | -
5-methyl-3-hydroxy-hexanoyl-ACP hydro-lyase | 5-methyl-3-hydroxy-hexanoyl-ACP -> 5-methyl-trans-hex-2-enoyl-ACP + H2O | cytoplasm | 4.2.1.59 | - | -
5-methyl-trans-hex-2-enoyl-ACPNAD+ oxidoreductase (A-specific) | 5-methyl-trans-hex-2-enoyl-ACP + H+ + NADH -> 5-methyl-hexanoyl-ACP + NAD+ | cytoplasm | 1.3.1.9 | LACPOB_RS0102775 | -
5-methyl-hexanoyl-ACPmalonyl-[acyl-carrier-protein] C-acyltransferase (decarboxylating) | 5-methyl-hexanoyl-ACP + H+ + Malonyl-[acyl-carrier protein] -> 7-methyl-3-oxo-octanoyl-ACP + acyl carrier protein + CO2 | cytoplasm | 2.3.1.41 | (LACPOB_RS0102490 or LACPOB_RS0102825) and LACPOB_RS0102805 | -
7-methyl-3-oxo-octanoyl-ACPNADP+ oxidoreductase | 7-methyl-3-oxo-octanoyl-ACP + H+ + NADPH <-> 7-methyl-3-hydroxy-octanoyl-ACP + NADP+ | cytoplasm | 1.1.1.100 | LACPOB_RS0104010 or LACPOB_RS0102910 or LACPOB_RS0101375 or LACPOB_RS0103855 or LACPOB_RS0105665 or LACPOB_RS0108455 or LACPOB_RS0104510 or LACPOB_RS0103790 or LACPOB_RS0102810 | -
7-methyl-3-hydroxy-octanoyl-ACP hydro-lyase | 7-methyl-3-hydroxy-octanoyl-ACP -> 7-methyl-trans-oct-2-enoyl-ACP + H2O | cytoplasm | 4.2.1.59 | - | -
7-methyl-trans-oct-2-enoyl-ACPNAD+ oxidoreductase (A-specific) | 7-methyl-trans-oct-2-enoyl-ACP + H+ + NADH -> 7-methyl-octanoyl-ACP + NAD+ | cytoplasm | 1.3.1.9 | LACPOB_RS0102775 | -
7-methyl-octanoyl-ACPmalonyl-[acyl-carrier-protein] C-acyltransferase (decarboxylating) | 7-methyl-octanoyl-ACP + H+ + Malonyl-[acyl-carrier protein] -> 9-methyl-3-oxo-decanoyl-ACP + acyl carrier protein + CO2 | cytoplasm | 2.3.1.41 | LACPOB_RS0102805 and (LACPOB_RS0102490 or LACPOB_RS0102825) | -
9-methyl-3-oxo-decanoyl-ACPNADP+ oxidoreductase | 9-methyl-3-oxo-decanoyl-ACP + H+ + NADPH <-> 9-methyl-3-hydroxy-decanoyl-ACP + NADP+ | cytoplasm | 1.1.1.100 | LACPOB_RS0102910 or LACPOB_RS0103855 or LACPOB_RS0101375 or LACPOB_RS0104010 or LACPOB_RS0103790 or LACPOB_RS0102810 or LACPOB_RS0105665 or LACPOB_RS0104510 or LACPOB_RS0108455 | -
9-methyl-3-hydroxy-decanoyl-ACP hydro-lyase | 9-methyl-3-hydroxy-decanoyl-ACP -> 9-methyl-trans-dec-2-enoyl-ACP + H2O | cytoplasm | 4.2.1.59 | - | -
9-methyl-trans-dec-2-enoyl-ACPNAD+ oxidoreductase (A-specific) | 9-methyl-trans-dec-2-enoyl-ACP + H+ + NADH -> 9-methyl-decanoyl-ACP + NAD+ | cytoplasm | 1.3.1.9 | LACPOB_RS0102775 | -
9-methyl-decanoyl-ACPmalonyl-[acyl-carrier-protein] C-acyltransferase (decarboxylating) | 9-methyl-decanoyl-ACP + H+ + Malonyl-[acyl-carrier protein] -> 11-methyl-3-oxo-dodecanoyl-ACP + acyl carrier protein + CO2 | cytoplasm | 2.3.1.41 | LACPOB_RS0102805 and (LACPOB_RS0102825 or LACPOB_RS0102490) | -
11-methyl-3-oxo-dodecanoyl-ACPNADP+ oxidoreductase | 11-methyl-3-oxo-dodecanoyl-ACP + H+ + NADPH <-> 11-methyl-3-hydroxy-dodecanoyl-ACP + NADP+ | cytoplasm | 1.1.1.100 | LACPOB_RS0103855 or LACPOB_RS0101375 or LACPOB_RS0102910 or LACPOB_RS0104010 or LACPOB_RS0102810 or LACPOB_RS0103790 or LACPOB_RS0104510 or LACPOB_RS0108455 or LACPOB_RS0105665 | -
11-methyl-3-hydroxy-dodecanoyl-ACP hydro-lyase | 11-methyl-3-hydroxy-dodecanoyl-ACP -> 11-methyl-trans-dodec-2-enoyl-ACP + H2O | cytoplasm | 4.2.1.59 | - | -
11-methyl-trans-dodec-2-enoyl-ACPNAD+ oxidoreductase (A-specific) | 11-methyl-trans-dodec-2-enoyl-ACP + H+ + NADH -> 11-methyl-dodecanoyl-ACP + NAD+ | cytoplasm | 1.3.1.9 | LACPOB_RS0102775 | -
4-methyl-3-oxo-hexanoyl-ACPmalonyl-[acyl-carrier-protein] C-acyltransferase (decarboxylating) | 2-methylbutanoyl-ACP,2-methylbutyryl-ACP + H+ + Malonyl-[acyl-carrier protein] -> 4-methyl-3-oxo-hexanoyl-ACP + acyl carrier protein + CO2 | cytoplasm | 2.3.1.41 | (LACPOB_RS0102825 or LACPOB_RS0102490) and LACPOB_RS0102805 | -
4-methyl-3-oxo-hexanoyl-ACPNADP+ oxidoreductase | 4-methyl-3-oxo-hexanoyl-ACP + H+ + NADPH <-> 4-methyl-3-hydroxy-hexanoyl-ACP + NADP+ | cytoplasm | 1.1.1.100 | LACPOB_RS0102810 or LACPOB_RS0103790 or LACPOB_RS0104510 or LACPOB_RS0108455 or LACPOB_RS0105665 or LACPOB_RS0103855 or LACPOB_RS0101375 or LACPOB_RS0102910 or LACPOB_RS0104010 | -
4-methyl-3-hydroxy-hexanoyl-ACP hydro-lyase | 4-methyl-3-hydroxy-hexanoyl-ACP -> 4-methyl-trans-hex-2-enoyl-ACP + H2O | cytoplasm | 4.2.1.59 | - | -
4-methyl-trans-hex-2-enoyl-ACPNAD+ oxidoreductase (A-specific) | 4-methyl-trans-hex-2-enoyl-ACP + H+ + NADH -> 4-methyl-hexanoyl-ACP + NAD+ | cytoplasm | 1.3.1.9 | LACPOB_RS0102775 | -
4-methyl-hexanoyl-ACPmalonyl-[acyl-carrier-protein] C-acyltransferase (decarboxylating) | 4-methyl-hexanoyl-ACP + H+ + Malonyl-[acyl-carrier protein] -> 6-methyl-3-oxo-octanoyl-ACP + acyl carrier protein + CO2 | cytoplasm | 2.3.1.41 | (LACPOB_RS0102490 or LACPOB_RS0102825) and LACPOB_RS0102805 | -
6-methyl-3-oxo-octanoyl-ACPNADP+ oxidoreductase | 6-methyl-3-oxo-octanoyl-ACP + H+ + NADPH <-> 6-methyl-3-hydroxy-octanoyl-ACP + NADP+ | cytoplasm | 1.1.1.100 | LACPOB_RS0104010 or LACPOB_RS0101375 or LACPOB_RS0103855 or LACPOB_RS0102910 or LACPOB_RS0108455 or LACPOB_RS0104510 or LACPOB_RS0105665 or LACPOB_RS0102810 or LACPOB_RS0103790 | -
6-methyl-3-hydroxy-octanoyl-ACP hydro-lyase | 6-methyl-3-hydroxy-octanoyl-ACP -> 6-methyl-trans-oct-2-enoyl-ACP + H2O | cytoplasm | 4.2.1.59 | - | -
6-methyl-trans-oct-2-enoyl-ACPNAD+ oxidoreductase (A-specific) | 6-methyl-trans-oct-2-enoyl-ACP + H+ + NADH -> 6-methyl-octanoyl-ACP + NAD+ | cytoplasm | 1.3.1.9 | LACPOB_RS0102775 | -
6-methyl-octanoyl-ACPmalonyl-[acyl-carrier-protein] C-acyltransferase (decarboxylating) | 6-methyl-octanoyl-ACP + H+ + Malonyl-[acyl-carrier protein] -> 8-methyl-3-oxo-decanoyl-ACP + acyl carrier protein + CO2 | cytoplasm | 2.3.1.41 | LACPOB_RS0102805 and (LACPOB_RS0102825 or LACPOB_RS0102490) | -
8-methyl-3-oxo-decanoyl-ACPNADP+ oxidoreductase | 8-methyl-3-oxo-decanoyl-ACP + H+ + NADPH <-> 8-methyl-3-hydroxy-decanoyl-ACP + NADP+ | cytoplasm | 1.1.1.100 | LACPOB_RS0102810 or LACPOB_RS0103790 or LACPOB_RS0104510 or LACPOB_RS0108455 or LACPOB_RS0105665 or LACPOB_RS0103855 or LACPOB_RS0101375 or LACPOB_RS0102910 or LACPOB_RS0104010 | -
8-methyl-3-hydroxy-decanoyl-ACP hydro-lyase | 8-methyl-3-hydroxy-decanoyl-ACP -> 8-methyl-trans-dec-2-enoyl-ACP + H2O | cytoplasm | 4.2.1.59 | - | -
8-methyl-trans-dec-2-enoyl-ACPNAD+ oxidoreductase (A-specific) | 8-methyl-trans-dec-2-enoyl-ACP + H+ + NADH -> 8-methyl-decanoyl-ACP + NAD+ | cytoplasm | 1.3.1.9 | LACPOB_RS0102775 | -
8-methyl-decanoyl-ACPmalonyl-[acyl-carrier-protein] C-acyltransferase (decarboxylating) | 8-methyl-decanoyl-ACP + H+ + Malonyl-[acyl-carrier protein] -> 10-methyl-3-oxo-dodecanoyl-ACP + acyl carrier protein + CO2 | cytoplasm | 2.3.1.41 | (LACPOB_RS0102825 or LACPOB_RS0102490) and LACPOB_RS0102805 | -
10-methyl-3-oxo-dodecanoyl-ACPNADP+ oxidoreductase | 10-methyl-3-oxo-dodecanoyl-ACP + H+ + NADPH <-> 10-methyl-3-hydroxy-dodecanoyl-ACP + NADP+ | cytoplasm | 1.1.1.100 | LACPOB_RS0104510 or LACPOB_RS0108455 or LACPOB_RS0105665 or LACPOB_RS0102810 or LACPOB_RS0103790 or LACPOB_RS0104010 or LACPOB_RS0103855 or LACPOB_RS0101375 or LACPOB_RS0102910 | -
10-methyl-3-hydroxy-dodecanoyl-ACP hydro-lyase | 10-methyl-3-hydroxy-dodecanoyl-ACP -> 10-methyl-trans-dodec-2-enoyl-ACP + H2O | cytoplasm | 4.2.1.59 | - | -
10-methyl-trans-dodec-2-enoyl-ACPNAD+ oxidoreductase (A-specific) | 10-methyl-trans-dodec-2-enoyl-ACP + H+ + NADH -> 10-methyl-dodecanoyl-ACP + NAD+ | cytoplasm | 1.3.1.9 | LACPOB_RS0102775 | -
4-methyl-pentanoyl-ACPmalonyl-[acyl-carrier-protein] C-acyltransferase (decarboxylating) | 4-methyl-pentanoyl-ACP + H+ + Malonyl-[acyl-carrier protein] -> 6-methyl-3-oxo-heptanoyl-ACP + acyl carrier protein + CO2 | cytoplasm | 2.3.1.41 | (LACPOB_RS0102825 or LACPOB_RS0102490) and LACPOB_RS0102805 | -
6-methyl-3-oxo-heptanoyl-ACPNADP+ oxidoreductase | 6-methyl-3-oxo-heptanoyl-ACP + H+ + NADPH <-> 6-methyl-3-hydroxy-heptanoyl-ACP + NADP+ | cytoplasm | 1.1.1.100 | LACPOB_RS0102910 or LACPOB_RS0103855 or LACPOB_RS0101375 or LACPOB_RS0104010 or LACPOB_RS0103790 or LACPOB_RS0102810 or LACPOB_RS0105665 or LACPOB_RS0104510 or LACPOB_RS0108455 | -
3-oxoacyl-[acyl-carrier-protein] synthase (n-C6:0) | Butyryl-ACP (n-C4:0ACP) + H+ + Malonyl-[acyl-carrier protein] -> 3-Oxohexanoyl-[acyl-carrier protein] + acyl carrier protein + CO2 | cytoplasm | 2.3.1.41 | LACPOB_RS0102805 and (LACPOB_RS0102490 or LACPOB_RS0102825) | -
3-oxoacyl-[acyl-carrier-protein] reductase (n-C6:0) | 3-Oxohexanoyl-[acyl-carrier protein] + H+ + NADPH <-> (R)-3-Hydroxyhexanoyl-[acyl-carrier protein] + NADP+ | cytoplasm | 1.1.1.100 | LACPOB_RS0105665 or LACPOB_RS0104510 or LACPOB_RS0108455 or LACPOB_RS0103790 or LACPOB_RS0102810 or LACPOB_RS0104010 or LACPOB_RS0102910 or LACPOB_RS0103855 or LACPOB_RS0101375 | -
6-methyl-heptanoyl-ACPmalonyl-[acyl-carrier-protein] C-acyltransferase (decarboxylating) | 6-methyl-heptanoyl-ACP + H+ + Malonyl-[acyl-carrier protein] -> 8-methyl-3-oxo-nonanoyl-ACP + acyl carrier protein + CO2 | cytoplasm | 2.3.1.41 | LACPOB_RS0102805 and (LACPOB_RS0102490 or LACPOB_RS0102825) | -
8-methyl-3-oxo-nonanoyl-ACPNADP+ oxidoreductase | 8-methyl-3-oxo-nonanoyl-ACP + H+ + NADPH <-> 8-methyl-3-hydroxy-nonanoyl-ACP + NADP+ | cytoplasm | 1.1.1.100 | LACPOB_RS0103790 or LACPOB_RS0102810 or LACPOB_RS0105665 or LACPOB_RS0104510 or LACPOB_RS0108455 or LACPOB_RS0102910 or LACPOB_RS0103855 or LACPOB_RS0101375 or LACPOB_RS0104010 | -
3-oxoacyl-[acyl-carrier-protein] synthase (n-C8:0) | H+ + Hexanoyl-ACP (n-C6:0ACP) + Malonyl-[acyl-carrier protein] -> 3-Oxooctanoyl-[acyl-carrier protein] + acyl carrier protein + CO2 | cytoplasm | 2.3.1.41 | (LACPOB_RS0102490 or LACPOB_RS0102825) and LACPOB_RS0102805 | -
3-oxoacyl-[acyl-carrier-protein] reductase (n-C8:0) | 3-Oxooctanoyl-[acyl-carrier protein] + H+ + NADPH <-> (R)-3-Hydroxyoctanoyl-[acyl-carrier protein] + NADP+ | cytoplasm | 1.1.1.100 | LACPOB_RS0103790 or LACPOB_RS0102810 or LACPOB_RS0105665 or LACPOB_RS0108455 or LACPOB_RS0104510 or LACPOB_RS0102910 or LACPOB_RS0101375 or LACPOB_RS0103855 or LACPOB_RS0104010 | -
8-methyl-nonanoyl-ACPmalonyl-[acyl-carrier-protein] C-acyltransferase (decarboxylating) | 8-methyl-nonanoyl-ACP + H+ + Malonyl-[acyl-carrier protein] -> 10-methyl-3-oxo-undecanoyl-ACP + acyl carrier protein + CO2 | cytoplasm | 2.3.1.41 | (LACPOB_RS0102825 or LACPOB_RS0102490) and LACPOB_RS0102805 | -
10-methyl-3-oxo-undecanoyl-ACPNADP+ oxidoreductase | 10-methyl-3-oxo-undecanoyl-ACP + H+ + NADPH <-> 10-methyl-3-hydroxy-undecanoyl-ACP + NADP+ | cytoplasm | 1.1.1.100 | LACPOB_RS0105665 or LACPOB_RS0104510 or LACPOB_RS0108455 or LACPOB_RS0103790 or LACPOB_RS0102810 or LACPOB_RS0104010 or LACPOB_RS0102910 or LACPOB_RS0103855 or LACPOB_RS0101375 | -
beta-ketoacyl-ACP synthase | Acetyl-ACP + H+ + Malonyl-[acyl-carrier protein] -> acyl carrier protein + Acetoacetyl-ACP + CO2 | cytoplasm | 2.3.1.41 | LACPOB_RS0102805 and (LACPOB_RS0102825 or LACPOB_RS0102490) | -
3-oxoacyl-[acyl-carrier-protein] reductase (n-C4:0) | Acetoacetyl-ACP + H+ + NADPH <-> (3R)-3-Hydroxyacyl-[acyl-carrier protein] + NADP+ | cytoplasm | 1.1.1.100 | LACPOB_RS0102810 or LACPOB_RS0103790 or LACPOB_RS0104510 or LACPOB_RS0108455 or LACPOB_RS0105665 or LACPOB_RS0103855 or LACPOB_RS0101375 or LACPOB_RS0102910 or LACPOB_RS0104010 | -
10-methyl-trans-undec-2-enoyl-ACPNAD+ oxidoreductase (A-specific) | 10-methyl-trans-undec-2-enoyl-ACP + H+ + NADH -> 10-methyl-undecanoyl-ACP + NAD+ | cytoplasm | 1.3.1.9 | LACPOB_RS0102775 | -
enoyl-[acyl-carrier-protein] reductase (NADH) (n-C12:0) | H+ + NADH + trans-Dodec-2-enoyl-[acyl-carrier protein] -> Dodecanoyl-ACP (n-C12:0ACP) + NAD+ | cytoplasm | 1.3.1.9 | LACPOB_RS0102775 | -
12-methyl-trans-tridec-2-enoyl-ACPNAD+ oxidoreductase (A-specific) | 12-methyl-trans-tridec-2-enoyl-ACP + H+ + NADH -> 12-methyl-tridecanoyl-ACP + NAD+ | cytoplasm | 1.3.1.9 | LACPOB_RS0102775 | -
enoyl-[acyl-carrier-protein] reductase (NADH) (n-C14:0) | H+ + NADH + trans-Tetradec-2-enoyl-[acyl-carrier protein] -> Myristoyl-ACP (n-C14:0ACP) + NAD+ | cytoplasm | 1.3.1.9 | LACPOB_RS0102775 | -
14-methyl-trans-pentadec-2-enoyl-ACPNAD+ oxidoreductase (A-specific) | 14-methyl-trans-pentadec-2-enoyl-ACP + H+ + NADH -> 14-methyl-pentadecanoyl-ACP + NAD+ | cytoplasm | 1.3.1.9 | LACPOB_RS0102775 | -
enoyl-[acyl-carrier-protein] reductase (NADH) (n-C16:0) | H+ + NADH + trans-Hexadec-2-enoyl-[acyl-carrier protein] -> NAD+ + Palmitoyl-ACP (n-C16:0ACP) | cytoplasm | 1.3.1.9 | LACPOB_RS0102775 | -
enoyl-[acyl-carrier-protein] reductase (NADH) (n-C18:0) | H+ + NADH + trans-octadec-2-enoyl-[acyl-carrier protein] -> NAD+ + Octadecanoyl-ACP (n-C18:0ACP) | cytoplasm | 1.3.1.9 | LACPOB_RS0102775 | -
enoyl-[acyl-carrier-protein] reductase (NADH) (n-C4:0) | But-2-enoyl-[acyl-carrier protein] + H+ + NADH -> Butyryl-ACP (n-C4:0ACP) + NAD+ | cytoplasm | 1.3.1.9 | LACPOB_RS0102775 | -
4-methyl-trans-pent-2-enoyl-ACPNAD+ oxidoreductase (A-specific) | 4-methyl-trans-pent-2-enoyl-ACP + H+ + NADH -> 4-methyl-pentanoyl-ACP + NAD+ | cytoplasm | 1.3.1.9 | LACPOB_RS0102775 | -
enoyl-[acyl-carrier-protein] reductase (NADH) (n-C6:0) | H+ + NADH + trans-Hex-2-enoyl-[acyl-carrier protein] -> Hexanoyl-ACP (n-C6:0ACP) + NAD+ | cytoplasm | 1.3.1.9 | LACPOB_RS0102775 | -
6-methyl-trans-hept-2-enoyl-ACPNAD+ oxidoreductase (A-specific) | 6-methyl-trans-hept-2-enoyl-ACP + H+ + NADH -> 6-methyl-heptanoyl-ACP + NAD+ | cytoplasm | 1.3.1.9 | LACPOB_RS0102775 | -
enoyl-[acyl-carrier-protein] reductase (NADH) (n-C8:0) | H+ + NADH + trans-Oct-2-enoyl-[acyl-carrier protein] -> NAD+ + Octanoyl-ACP (n-C8:0ACP) | cytoplasm | 1.3.1.9 | LACPOB_RS0102775 | -
8-methyl-trans-non-2-enoyl-ACPNAD+ oxidoreductase (A-specific) | 8-methyl-trans-non-2-enoyl-ACP + H+ + NADH -> 8-methyl-nonanoyl-ACP + NAD+ | cytoplasm | 1.3.1.9 | LACPOB_RS0102775 | -
Fatty-Acid- Coenzyme A Ligase (Tetradecanoate) | ATP + CoA + tetradecanoate (n-C14:0) -> AMP + Diphosphate + Tetradecanoyl-CoA (n-C14:0CoA) | cytoplasm | 6.2.1.3 | LACPOB_RS0104325 | -
C160 Fatty Acid Activation | ATP + CoA + Hexadecanoate (n-C16:0) -> AMP + Palmitoyl-CoA (n-C16:0CoA) + Diphosphate | cytoplasm | 6.2.1.3 | LACPOB_RS0104325 | -
Fatty-Acid- Coenzyme A Ligase (Hexadecenoate) | ATP + CoA + Hexadecenoate (n-C16:1) <-> AMP + Hexadecenoyl-CoA (n-C16:1CoA) + Diphosphate | cytoplasm | - | LACPOB_RS0104325 | -
C180 Fatty Acid Activation | ATP + CoA + octadecanoate (n-C18:0) -> AMP + Diphosphate + Stearoyl-CoA (n-C18:0CoA) | cytoplasm | 6.2.1.3 | LACPOB_RS0104325 | -
C181 Fatty Acid Activation | ATP + CoA + octadecenoate (n-C18:1) -> AMP + Octadecenoyl-CoA (n-C18:1CoA) + Diphosphate | cytoplasm | 6.2.1.3 | LACPOB_RS0104325 | -
fatty-acid--CoA ligase (ANTEISO15) | ATP + CoA + Fatty acid (Anteiso-C15:0) <-> fa4coa,Anteiso-C15:0 CoA Anteisopentadecanoyl-CoA + AMP + Diphosphate | cytoplasm | 6.2.1.3 | LACPOB_RS0104325 | -
fatty-acid--CoA ligase (ANTEISO17) | ATP + CoA + Fatty acid (Anteiso-C17:0) <-> fa12coa,Anteiso-C17:0 CoA Anteisoheptadecanoyl-CoA + AMP + Diphosphate | cytoplasm | 6.2.1.3 | LACPOB_RS0104325 | -
fatty-acid--CoA ligase (ISO14) | ATP + CoA + Fatty acid (Iso-C14:0) <-> AMP + fa1coa,Iso-C14:0 CoA Isotetradecanoyl-CoA + Diphosphate | cytoplasm | 6.2.1.3 | LACPOB_RS0104325 | -
fatty-acid--CoA ligase (ISO15) | ATP + CoA + Fatty acid (Iso-C15:0) <-> AMP + fa3coa,Iso-C15:0 CoA Isopentadecanoyl-CoA + Diphosphate | cytoplasm | 6.2.1.3 | LACPOB_RS0104325 | -
fatty-acid--CoA ligase (ISO16) | ATP + CoA + Fatty acid (iso-C16:0) <-> AMP + fa6coa,Iso-C16:0 CoA Isohexadecanoyl-CoA + Diphosphate | cytoplasm | 6.2.1.3 | LACPOB_RS0104325 | -
fatty-acid--CoA ligase (ISO17) | ATP + CoA + Fatty acid (Iso-C17:0) <-> AMP + fa11coa, Iso-C17:0 CoA Isoheptadecanoyl-CoA + Diphosphate | cytoplasm | 6.2.1.3 | LACPOB_RS0104325 | -
3-hydroxyacyl-CoA dehydrogenase (acetoacetyl-CoA) | Acetoacetyl-CoA + H+ + NADH <-> (S)-3-hydroxybutanoyl-CoA(4-) + NAD+ | cytoplasm | 1.1.1.35 | (LACPOB_RS0104330 or LACPOB_RS0103945) and unknown gene | -
3-hydroxyacyl-CoA dehydrogenase (3-oxohexanoyl-CoA) | 3-Oxohexanoyl-CoA + H+ + NADH <-> (S)-3-Hydroxyhexanoyl-CoA + NAD+ | cytoplasm | 1.1.1.35 | unknown gene and (LACPOB_RS0104330 or LACPOB_RS0103945) | -
3-hydroxyacyl-CoA dehydrogenase (3-oxooctanoyl-CoA) | 3-Oxooctanoyl-CoA + H+ + NADH <-> (S)-3-Hydroxyoctanoyl-CoA + NAD+ | cytoplasm | 1.1.1.35 | unknown gene and (LACPOB_RS0104330 or LACPOB_RS0103945) | -
3-hydroxyacyl-CoA dehydrogenase (3-oxodecanoyl-CoA) | 3-Oxodecanoyl-CoA + H+ + NADH <-> (S)-3-Hydroxydecanoyl-CoA + NAD+ | cytoplasm | 1.1.1.35 | unknown gene and (LACPOB_RS0103945 or LACPOB_RS0104330) | -
3-hydroxyacyl-CoA dehydrogenase (3-oxododecanoyl-CoA) | 3-Oxododecanoyl-CoA + H+ + NADH <-> (S)-3-Hydroxydodecanoyl-CoA + NAD+ | cytoplasm | 1.1.1.35 | (LACPOB_RS0103945 or LACPOB_RS0104330) and unknown gene | -
3-hydroxyacyl-CoA dehydrogenase (3-oxotetradecanoyl-CoA) | 3-Oxotetradecanoyl-CoA + H+ + NADH <-> (S)-3-Hydroxytetradecanoyl-CoA + NAD+ | cytoplasm | 1.1.1.35 | unknown gene and (LACPOB_RS0103945 or LACPOB_RS0104330) | -
3-hydroxyacyl-CoA dehydrogenase (3-oxohexadecanoyl-CoA) | 3-oxopalmitoyl-CoA(4-) + H+ + NADH <-> (S)-3-Hydroxyhexadecanoyl-CoA + NAD+ | cytoplasm | 1.1.1.35 | unknown gene and (LACPOB_RS0103945 or LACPOB_RS0104330) | -
3-hydroxyacyl-CoA dehydrogenase (2-Methylacetoacetyl-CoA) | (2S,3S)-3-hydroxy-2-methylbutanoyl-CoA(4-) + NAD+ <-> 2-methylacetoacetyl-CoA(4-) + H+ + NADH | cytoplasm | 1.1.1.35 | (LACPOB_RS0104330 or LACPOB_RS0103945) and unknown gene | -
3-hydroxyadipyl-CoA dehydrogenase (NADH) | (3S)-3-Hydroxyadipyl-CoA + NAD+ -> H+ + NADH + 3-Oxoadipyl-CoA | cytoplasm | 1.1.1.35 | (LACPOB_RS0103945 or LACPOB_RS0104330) and unknown gene | -

Subsystem: Fatty acid synthesis